EMBL GEMs Vibrio metschnikovii CIP 69 14: Tyrosine, Tryptophan, and Phenylalanine Metabolism
Organism: Vibrio metschnikovii CIP 69 14
20 reactions and 21 genes.
The model file names no subsystems; reactions are grouped by the subsystem or pathway that their identifiers have in BiGG, VMH, KEGG or MetaCyc, so a group may be only a fragment of its pathway.

1. 3-deoxy-D-arabino-heptulosonate 7-phosphate synthetase (DDPA), EC 2.5.1.54
   D-Erythrose 4-phosphate + H2O + Phosphoenolpyruvate -> 2-Dehydro-3-deoxy-D-arabino-heptonate 7-phosphate + Phosphate  (cytosol)
   Genes: DYH36_RS09920 or DYH36_RS05995 or DYH36_RS16545 or aroG

2. 3-dehydroquinate synthase (DHQS), EC 4.2.3.4
   2-Dehydro-3-deoxy-D-arabino-heptonate 7-phosphate -> 3-Dehydroquinate + Phosphate  (cytosol)
   Genes: aroB

3. 3-dehydroquinate dehydratase, irreversible (DHQTi), EC 4.2.1.10
   3-Dehydroquinate -> 3-Dehydroshikimate + H2O  (cytosol)
   Genes: aroQ

4. Shikimate dehydrogenase (SHK3Dr), EC 1.1.1.282
   3-Dehydroshikimate + H+ + NADPH <-> NADP+ + Shikimate  (cytosol)
   Genes: aroE

5. Shikimate kinase (SHKK), EC 2.7.1.71
   ATP + Shikimate -> ADP + H+ + Shikimate 5-phosphate  (cytosol)
   Genes: aroK

6. 3-phosphoshikimate 1-carboxyvinyltransferase (PSCVT), EC 2.5.1.19
   Phosphoenolpyruvate + Shikimate 5-phosphate <-> 5-O-(1-Carboxyvinyl)-3-phosphoshikimate + Phosphate  (cytosol)
   Genes: aroA

7. Chorismate synthase (CHORS), EC 4.2.3.5
   5-O-(1-Carboxyvinyl)-3-phosphoshikimate -> Chorismate + Phosphate  (cytosol)
   Genes: aroC

8. Anthranilate synthase (ANS), EC 4.1.3.27
   Chorismate + L-Glutamine -> Anthranilate + L-Glutamate + H+ + Pyruvate  (cytosol)
   Genes: DYH36_RS05095 and trpD

9. Anthranilate phosphoribosyltransferase (ANPRT), EC 2.4.2.18
   Anthranilate + 5-Phospho-alpha-D-ribose 1-diphosphate -> Diphosphate + N-(5-Phospho-D-ribosyl)anthranilate  (cytosol)
   Genes: trpD

10. Phosphoribosylanthranilate isomerase (irreversible) (PRAIi), EC 5.3.1.24
   N-(5-Phospho-D-ribosyl)anthranilate -> 1-(2-Carboxyphenylamino)-1-deoxy-D-ribulose 5-phosphate  (cytosol)
   Genes: trpCF

11. Indole-3-glycerol-phosphate synthase (IGPS), EC 4.1.1.48
   1-(2-Carboxyphenylamino)-1-deoxy-D-ribulose 5-phosphate + H+ -> C'-(3-Indolyl)-glycerol 3-phosphate + CO2 + H2O  (cytosol)
   Genes: trpCF

12. Tryptophan synthase (indoleglycerol phosphate) (TRPS1), EC 4.2.1.20
   C'-(3-Indolyl)-glycerol 3-phosphate + L-Serine -> Glyceraldehyde 3-phosphate + H2O + L-Tryptophan  (cytosol)
   Genes: trpB and trpA

13. Tryptophanase (L-tryptophan) (TRPAS2), EC 4.1.99.1
   H2O + L-Tryptophan <-> Indole + Ammonium + Pyruvate  (cytosol)
   Genes: tnaA

14. Tryptophan synthase (indole) (TRPS2), EC 4.2.1.20
   Indole + L-Serine -> H2O + L-Tryptophan  (cytosol)
   Genes: trpB and trpA

15. Tryptophan synthase (indoleglycerol phosphate) (TRPS3), EC 4.2.1.20
   C'-(3-Indolyl)-glycerol 3-phosphate -> Glyceraldehyde 3-phosphate + Indole  (cytosol)
   Genes: trpB and trpA

16. Phenylalanine transaminase (PHETA1), EC 2.6.1.9
   2-Oxoglutarate + L-Phenylalanine <-> L-Glutamate + Phenylpyruvate  (cytosol)
   Genes: DYH36_RS13455 or ilvE or WP_040904337.1

17. Tyrosine transaminase (TYRTA), EC 2.6.1.1, 2.6.1.5, 2.6.1.57
   2-Oxoglutarate + L-Tyrosine <-> 3-(4-Hydroxyphenyl)pyruvate + L-Glutamate  (cytosol)
   Genes: DYH36_RS13455 or WP_040904337.1

18. Chorismate mutase (CHORM), EC 5.4.99.5
   Chorismate -> Prephenate  (cytosol)
   Genes: pheA or tyrA

19. Prephenate dehydrogenase (PPND), EC 1.3.1.12
   NAD+ + Prephenate -> 3-(4-Hydroxyphenyl)pyruvate + CO2 + NADH  (cytosol)
   Genes: tyrA

20. Prephenate dehydratase (PPNDH), EC 4.2.1.91
   H+ + Prephenate -> CO2 + H2O + Phenylpyruvate  (cytosol)
   Genes: pheA